GABRD
Organism: Homo sapiens
Evidence: text mining, prediction, high-throughput screens or automatic expansion of pathway diagrams; not curated as such by hand
Identifier: O14764
Protein name: Gamma-aminobutyric acid receptor subunit delta

Text-mined or predicted regulation:
HNF4A (Hepatocyte nuclear factor 4-alpha) regulates transcription of GABRD [PAZAR, DoRothEA confidence D; PMID 21646355]
Transcription factors without a cited paper, each regulates transcription of GABRD: EGR1, TFAP2C [PAZAR, DoRothEA confidence D]; MBD2, PRDM14 [ReMap, DoRothEA confidence D]